A KEGG organism pathway
Organism: Pseudomonas fakonensis (Prokaryotes > Bacteria > other Gammaproteobacteria > Pseudomonas)
Genes are placed on KEGG's reference pathway by orthology. The organism may not use every step.

## Reactions
* Succinate + Quinone => Fumarate + Hydroquinone. Quinone + Succinate <=> Hydroquinone + Fumarate (R02164, EC 1.3.5.1). Catalysed by succinate dehydrogenase flavoprotein subunit: sdhA (KSS94_18265); succinate dehydrogenase iron-sulfur subunit: KSS94_18260; succinate dehydrogenase cytochrome b subunit: sdhC (KSS94_18275); succinate dehydrogenase membrane anchor subunit: sdhD (KSS94_18270).
* Ubiquinone + NADH + H+ => Ubiquinol + NAD+. Ubiquinone + NADH + H+ + 4 H+ <=> Ubiquinol + NAD+ + 4 H+ (R11945, EC 7.1.1.2). Catalysed by NADH-quinone oxidoreductase subunit A: KSS94_17515; NADH-quinone oxidoreductase subunit B: KSS94_17520; NADH-quinone oxidoreductase subunit E: nuoE (KSS94_17530); NADH-quinone oxidoreductase subunit F: nuoF (KSS94_17535); NADH-quinone oxidoreductase subunit G: nuoG (KSS94_17540); NADH-quinone oxidoreductase subunit H: nuoH (KSS94_17545); NADH-quinone oxidoreductase subunit I: nuoI (KSS94_17550); NADH-quinone oxidoreductase subunit J: nuoJ (KSS94_17555); NADH-quinone oxidoreductase subunit K: nuoK (KSS94_17560); NADH-quinone oxidoreductase subunit L: nuoL (KSS94_17565); NADH-quinone oxidoreductase subunit M: nuoM (KSS94_17570); NADH-quinone oxidoreductase subunit N: nuoN (KSS94_17575); NADH-quinone oxidoreductase subunit C/D: nuoC (KSS94_17525).

## Other genes on the map
* KSS94_04125: NAD(P)/FAD-dependent oxidoreductase [K03885; EC 1.6.5.9]
* KSS94_11725: NAD(P)/FAD-dependent oxidoreductase [K03885; EC 1.6.5.9]
* KSS94_16160: NAD(P)/FAD-dependent oxidoreductase [K03885; EC 1.6.5.9]
* petA (KSS94_04790): ubiquinol-cytochrome c reductase iron-sulfur subunit [K00411; EC 7.1.1.8]
* KSS94_04795: cytochrome bc complex cytochrome b subunit [K00412]
* KSS94_04800: cytochrome c1 [K00413]
* cyoE (KSS94_22575): heme o synthase [K02257; EC 2.5.1.141]
* cyoE (KSS94_00310): heme o synthase [K02257; EC 2.5.1.141]
* cyoD (KSS94_22580): cytochrome o ubiquinol oxidase subunit IV [K02300]
* KSS94_00285: cytochrome c oxidase subunit 3 [K02276; EC 7.1.1.9]
* ctaD (KSS94_00275): cytochrome c oxidase subunit I [K02274; EC 7.1.1.9]
* coxB (KSS94_00270): cytochrome c oxidase subunit II [K02275; EC 7.1.1.9]
* KSS94_00280: cytochrome c oxidase assembly protein [K02258]
* KSS94_00305: COX15/CtaA family protein [K02259; EC 1.17.99.9]
* ccoN (KSS94_18495): cytochrome-c oxidase, cbb3-type subunit I [K00404; EC 7.1.1.9]
* ccoN (KSS94_18545): cytochrome-c oxidase, cbb3-type subunit I [K00404; EC 7.1.1.9]
* ccoO (KSS94_18500): cytochrome-c oxidase, cbb3-type subunit II [K00405]
* ccoO (KSS94_18550): cytochrome-c oxidase, cbb3-type subunit II [K00405]
* KSS94_18505: cbb3-type cytochrome c oxidase subunit 3 [K00407]
* KSS94_18555: cbb3-type cytochrome c oxidase subunit 3 [K00407]
* ccoP (KSS94_18510): cytochrome-c oxidase, cbb3-type subunit III [K00406]
* ccoP (KSS94_18560): cytochrome-c oxidase, cbb3-type subunit III [K00406]
* cyoC (KSS94_22585): cytochrome o ubiquinol oxidase subunit III [K02299]
* cyoB (KSS94_22590): cytochrome o ubiquinol oxidase subunit I [K02298; EC 7.1.1.3]
* cyoA (KSS94_22595): ubiquinol oxidase subunit II [K02297; EC 7.1.1.3]
* KSS94_23435: cytochrome ubiquinol oxidase subunit I [K00425; EC 7.1.1.7]
* cydB (KSS94_23430): cytochrome d ubiquinol oxidase subunit II [K00426; EC 7.1.1.7]
* atpA (KSS94_27085): F0F1 ATP synthase subunit alpha [K02111; EC 7.1.2.2, 7.2.2.1]
* atpD (KSS94_27075): F0F1 ATP synthase subunit beta [K02112; EC 7.1.2.2, 7.2.2.1]
* atpG (KSS94_27080): F0F1 ATP synthase subunit gamma [K02115]
* KSS94_27090: F0F1 ATP synthase subunit delta [K02113]
* KSS94_27070: F0F1 ATP synthase subunit epsilon [K02114]
* atpB (KSS94_27105): F0F1 ATP synthase subunit A [K02108]
* KSS94_27095: F0F1 ATP synthase subunit B [K02109]
* atpE (KSS94_27100): F0F1 ATP synthase subunit C [K02110]
* ppa (KSS94_03065): inorganic diphosphatase [K01507; EC 3.6.1.1]
* ppk1 (KSS94_00845): polyphosphate kinase 1 [K00937; EC 2.7.4.1]
* ppk2 (KSS94_01630): polyphosphate kinase 2 [K22468; EC 2.7.4.34]
* ppk2 (KSS94_13075): polyphosphate kinase 2 [K22468; EC 2.7.4.34]

Name of this pathway: Oxidative phosphorylation - Pseudomonas fakonensis
KEGG pathway pfak00190
Class: Metabolism > Energy metabolism

## Modules complete in this genome
* Cytochrome c oxidase, cbb3-type (M00156)
* NADH:quinone oxidoreductase, prokaryotes (M00144)
* Succinate dehydrogenase, prokaryotes (M00149)
* Cytochrome bc1 complex respiratory unit (M00151)
* Cytochrome c oxidase, prokaryotes (M00155)
* Cytochrome o ubiquinol oxidase (M00417)
* F-type ATPase, prokaryotes and chloroplasts (M00157)
